# Prupe.7G016600 targets

Organism: Prunus persica
Source: PlantRegMap
Method: promoter motif matches that lie in conserved elements or pass the FunTFBS conservation filter

Targets with a functional binding site (FunTFBS) (11):
Prupe.2G151600, Prupe.6G339100, Prupe.8G174300, Prupe.3G242900, Prupe.7G114000, Prupe.2G260000, Prupe.7G249600, Prupe.8G174200, Prupe.8G041400, Prupe.5G223600, Prupe.2G264300

Targets with a motif in a conserved element (13):
Prupe.2G060200, Prupe.2G144700, Prupe.3G144100, Prupe.3G213600, Prupe.3G278900, Prupe.3G283400, Prupe.4G061200, Prupe.4G075700, Prupe.5G208000, Prupe.6G047800, Prupe.7G103800, Prupe.7G232900, Prupe.8G028800
